A KEGG organism pathway
Organism: Cellulomonas dongxiuzhuiae (Prokaryotes > Bacteria > Actinomycetota > Cellulomonas)
Genes are placed on KEGG's reference pathway by orthology. The organism may not use every step.
Only part of this genome's gene assignments is listed here.

[Reactions]
Chloroacetic acid => Glycolate. Chloroacetic acid + H2O <=> Glycolate + Hydrochloric acid (R05287, EC 3.8.1.3). Catalysed by haloacetate dehalogenase: KKR89_02115.
4-Chlorocatechol => 5-Chloro-2-hydroxymuconic semialdehyde. 4-Chlorocatechol + Oxygen <=> 5-Chloro-2-hydroxymuconic semialdehyde (R05406, EC 1.13.11.2). Catalysed by catechol 2,3-dioxygenase: KKR89_16115.

The pathway described above: Chlorocyclohexane and chlorobenzene degradation - Cellulomonas dongxiuzhuiae
KEGG pathway cdon00361
Class: Metabolism > Xenobiotics biodegradation and metabolism
